RNA polymerase - Ilumatobacter coccineus
KEGG pathway aym03020
Organism: Ilumatobacter coccineus (Prokaryotes > Bacteria > Actinomycetota > Ilumatobacter)
The steps and any description are KEGG's general ones. This genome's genes are matched to them by orthology.
Only part of this genome's gene assignments is listed here.
Class: Genetic Information Processing > Transcription

## Genes
* rpoA (YM304_08750): DNA-directed RNA polymerase subunit alpha [K03040; EC 2.7.7.6]
* rpoB (YM304_08000): DNA-directed RNA polymerase subunit beta [K03043; EC 2.7.7.6]
* rpoC (YM304_08010): DNA-directed RNA polymerase subunit beta' [K03046; EC 2.7.7.6]
* rpoZ (YM304_20500): DNA-directed RNA polymerase subunit omega [K03060; EC 2.7.7.6]
